Myo-inositol degradation into D-glucuronate in Vigna angularis var. angularis

Class: Polyol metabolism. Proteins placed by automatic annotation (unreviewed entries).

Sub-pathway: D-glucuronate from myo-inositol
Step 1 of 1: inositol oxygenase (EC 1.13.99.1). Genes: Vigan.01G034100 (VIGAN_01034100, A0A0S3QX45), Vigan.09G210800 (VIGAN_09210800, A0A0S3SZV7)
  myo-inositol + O2 = D-glucuronate + H2O + H(+) [RHEA:23696]
